Glycerophospholipid metabolism in Nocardioides eburneiflavus

Class: Membrane lipid metabolism. Proteins placed by automatic annotation (unreviewed entries).

Member: glycerol-3-phosphate dehydrogenase [NAD(P)(+)] (EC 1.1.1.94); glycerol-3-phosphate dehydrogenase (NAD(+)) (EC 1.1.1.8). Genes: gpsA (EXE59_21910, A0A4Z1CHR2)
  sn-glycerol 3-phosphate + NAD(+) = dihydroxyacetone phosphate + NADH + H(+) [RHEA:11092]
  sn-glycerol 3-phosphate + NADP(+) = dihydroxyacetone phosphate + NADPH + H(+) [RHEA:11096]
